Phenylalanine metabolism - Dechloromonas aromatica
KEGG pathway dar00360
Organism: Dechloromonas aromatica (Prokaryotes > Bacteria > Betaproteobacteria > Dechloromonas)
The steps and any description are KEGG's general ones. This genome's genes are matched to them by orthology.
Class: Metabolism > Amino acid metabolism

[Phenylacetate degradation, phenylaxetate => acetyl-CoA/succinyl-CoA (module M00878, partly present)]
(1) Phenylacetic acid => Phenylacetyl-CoA. ATP + Phenylacetic acid + CoA <=> AMP + Diphosphate + Phenylacetyl-CoA (R02539, EC 6.2.1.30). Catalysed by phenylacetate-CoA ligase: Daro_0374, Daro_3366.
(2) Phenylacetyl-CoA => 2-(1,2-Epoxy-1,2-dihydrophenyl)acetyl-CoA. Phenylacetyl-CoA + Oxygen + NADPH + H+ <=> 2-(1,2-Epoxy-1,2-dihydrophenyl)acetyl-CoA + H2O + NADP+ (R09838, EC 1.14.13.149). Catalysed by ring-1,2-phenylacetyl-CoA epoxidase subunit PaaA: Daro_0377; ring-1,2-phenylacetyl-CoA epoxidase subunit PaaB: Daro_0378; ring-1,2-phenylacetyl-CoA epoxidase subunit PaaC: Daro_0379; ring-1,2-phenylacetyl-CoA epoxidase subunit PaaD: Daro_0380; ring-1,2-phenylacetyl-CoA epoxidase subunit PaaE: Daro_0381.
(3) 2-(1,2-Epoxy-1,2-dihydrophenyl)acetyl-CoA <=> 2-Oxepin-2(3H)-ylideneacetyl-CoA (R09837, EC 5.3.3.18). Catalysed by 2-(1,2-epoxy-1,2-dihydrophenyl)acetyl-CoA isomerase: Daro_0371, Daro_2354.
(4) 2-Oxepin-2(3H)-ylideneacetyl-CoA => 3-Oxo-5,6-dehydrosuberyl-CoA semialdehyde. Reaction R09836. No gene is listed for this step.
(5) 3-Oxo-5,6-dehydrosuberyl-CoA semialdehyde => 3-Oxo-5,6-dehydrosuberyl-CoA. Reaction R09820. No gene is listed for this step.
(6) 3-Oxo-5,6-dehydrosuberyl-CoA => 5-Carboxy-2-pentenoyl-CoA. 3-Oxo-5,6-dehydrosuberyl-CoA + CoA <=> 5-Carboxy-2-pentenoyl-CoA + Acetyl-CoA (R09839, EC 2.3.1.223). Catalysed by 2-(1,2-epoxy-1,2-dihydrophenyl)acetyl-CoA isomerase: Daro_0371, Daro_2354.
(7) 5-Carboxy-2-pentenoyl-CoA => (3S)-3-Hydroxyadipyl-CoA. 5-Carboxy-2-pentenoyl-CoA + H2O <=> (3S)-3-Hydroxyadipyl-CoA (R06942, EC 4.2.1.17). Catalysed by enoyl-CoA hydratase: Daro_0176, Daro_0382.
(8) (3S)-3-Hydroxyadipyl-CoA => 3-Oxoadipyl-CoA. (3S)-3-Hydroxyadipyl-CoA + NAD+ <=> 3-Oxoadipyl-CoA + NADH + H+ (R06941, EC 1.1.1.157). Catalysed by 3-hydroxybutyryl-CoA dehydrogenase: Daro_0372.
(9) 3-Oxoadipyl-CoA => Succinyl-CoA. Reaction R00829. No gene is listed for this step.

[Trans-cinnamate degradation, trans-cinnamate => acetyl-CoA (module M00545, partly present)]
(1) trans-Cinnamate => cis-3-(3-Carboxyethenyl)-3,5-cyclohexadiene-1,2-diol. Reaction R06783. No gene is listed for this step.
(2) cis-3-(3-Carboxyethenyl)-3,5-cyclohexadiene-1,2-diol => trans-2,3-Dihydroxycinnamate. Reaction R06785. No gene is listed for this step.
(3) From the substrate of step 1: trans-Cinnamate => trans-3-Hydroxycinnamate. Reaction R06781. No gene is listed for this step.
(4) trans-3-Hydroxycinnamate => trans-2,3-Dihydroxycinnamate. Reaction R06787. No gene is listed for this step.
(5) trans-2,3-Dihydroxycinnamate => 2-Hydroxy-6-ketononatrienedioate. trans-2,3-Dihydroxycinnamate + Oxygen <=> 2-Hydroxy-6-ketononatrienedioate (R06788, EC 1.13.11.16). Catalysed by 2,3-dihydroxyphenylpropionate 1,2-dioxygenase: Daro_0901, Daro_1353.
(6) 2-Hydroxy-6-ketononatrienedioate => 2-Hydroxy-2,4-pentadienoate. 2-Hydroxy-6-ketononatrienedioate + H2O <=> 2-Hydroxy-2,4-pentadienoate + Fumarate (R06789, EC 3.7.1.14). Catalysed by 2-hydroxy-6-oxonona-2,4-dienedioate hydrolase: Daro_0911, Daro_1361.
(7) 2-Hydroxy-2,4-pentadienoate => 4-Hydroxy-2-oxopentanoate. 2-Hydroxy-2,4-pentadienoate + H2O <=> 4-Hydroxy-2-oxopentanoate (R02601, EC 4.2.1.80). Catalysed by 2-keto-4-pentenoate hydratase: Daro_0905, Daro_1354, Daro_3242.
(8) 4-Hydroxy-2-oxopentanoate => Acetaldehyde. Acetaldehyde + Pyruvate <=> 4-Hydroxy-2-oxopentanoate (R00750, EC 4.1.3.39). Catalysed by 4-hydroxy 2-oxovalerate aldolase: Daro_3238.
(9) Acetaldehyde <=> Acetyl-CoA. Acetaldehyde + CoA + NAD+ <=> Acetyl-CoA + NADH + H+ (R00228, EC 1.2.1.10). Catalysed by acetaldehyde dehydrogenase: Daro_3239.

[Further reactions]
  3-(2,3-Dihydroxyphenyl)propanoate => 2-Hydroxy-6-oxonona-2,4-diene-1,9-dioate. 3-(2,3-Dihydroxyphenyl)propanoate + Oxygen <=> 2-Hydroxy-6-oxonona-2,4-diene-1,9-dioate (R04376, EC 1.13.11.16). Catalysed by 2,3-dihydroxyphenylpropionate 1,2-dioxygenase: Daro_0901, Daro_1353.
  2-Hydroxy-6-oxonona-2,4-diene-1,9-dioate => Succinate + 2-Hydroxy-2,4-pentadienoate. 2-Hydroxy-2,4-pentadienoate + Succinate <=> 2-Hydroxy-6-oxonona-2,4-diene-1,9-dioate + H2O (R02603, EC 3.7.1.14). Catalysed by 2-hydroxy-6-oxonona-2,4-dienedioate hydrolase: Daro_0911, Daro_1361.
  Phenylacetyl-CoA => Phenylacetic acid. Phenylacetyl-CoA + H2O <=> Phenylacetic acid + CoA (R09840, EC 3.1.2.-). Catalysed by acyl-CoA thioesterase: Daro_0373.
  Phenylpyruvate <=> L-Phenylalanine. L-Phenylalanine + 2-Oxoglutarate <=> Phenylpyruvate + L-Glutamate (R00694, EC 2.6.1.57, 2.6.1.9). Catalysed by histidinol-phosphate aminotransferase: Daro_1233, Daro_3383; aromatic-amino-acid transaminase: Daro_2002.
  D-Phenylalanine => Phenylpyruvate. D-Phenylalanine + H2O + Quinone <=> Phenylpyruvate + Ammonia + Hydroquinone (R01374, EC 1.4.5.1). Catalysed by D-amino-acid dehydrogenase: Daro_3842.
  D-Phenylalanine <=> Phenylpyruvate. D-Phenylalanine + 2-Oxoglutarate <=> Phenylpyruvate + D-Glutamate (R01582, EC 2.6.1.21). Catalysed by D-alanine transaminase: Daro_0290.
  2-Phenylacetamide => Phenylacetic acid. 2-Phenylacetamide + H2O <=> Phenylacetic acid + Ammonia (R02540, EC 3.5.1.4). Catalysed by amidase: Daro_1360.
  L-Phenylalanine => 2-Phenylacetamide. L-Phenylalanine + Oxygen <=> 2-Phenylacetamide + CO2 (R00698, EC 1.11.1.21). Catalysed by catalase-peroxidase: Daro_3836.
